AGORA2 Kosakonia sacchari SP1: Phenylalanine metabolism
Organism: Kosakonia sacchari SP1
11 reactions and 22 genes.
Reactions are grouped by the subsystem they have in other AGORA2 strains.

- D-Erythrose 4-phosphate + Water + Phosphoenolpyruvate -> 2-Dehydro-3-deoxy-D-arabino-heptonate 7-phosphate + hydrogenphosphate in the cytoplasm. 3-deoxy-D-arabino-heptulosonate 7-phosphate synthetase (EC 4.1.2.15), encoded by unknown gene and (aroG or aroF or aroH) and unknown gene. MetaNetX MNXR1486.
- 2-Dehydro-3-deoxy-D-arabino-heptonate 7-phosphate -> 3-Dehydroquinate + hydrogenphosphate in the cytoplasm. 3-dehydroquinate synthase (EC 4.2.3.4), encoded by aroB. MetaNetX MNXR1594.
- 3-Dehydroquinate -> 3-Dehydroshikimate + Water in the cytoplasm. 3-dehydroquinate dehydratase, irreversible (EC 4.2.1.10), encoded by aroQ. MetaNetX MNXR55233.
- 3-Dehydroshikimate + proton + Nicotinamide adenine dinucleotide phosphate - reduced <-> Nicotinamide adenine dinucleotide phosphate + Shikimate in the cytoplasm. shikimate dehydrogenase (EC 1.1.1.25), encoded by aroE. MetaNetX MNXR55917.
- ATP + Shikimate -> ADP + proton + Shikimate 5-phosphate in the cytoplasm. shikimate kinase (EC 2.7.1.71), encoded by 1235834.3.3267_3.peg or 1235834.3.4314_1.peg. MetaNetX MNXR4842.
- Phosphoenolpyruvate + Shikimate 5-phosphate <-> 5-O-(1-Carboxyvinyl)-3-phosphoshikimate + hydrogenphosphate in the cytoplasm. 3-phosphoshikimate 1-carboxyvinyltransferase (EC 2.5.1.19), encoded by 1235834.3.507.peg. MetaNetX MNXR4464.
- 5-O-(1-Carboxyvinyl)-3-phosphoshikimate -> chorismate + hydrogenphosphate in the cytoplasm. chorismate synthase (EC 4.2.3.5), encoded by 1235834.3.3076_9.peg. MetaNetX MNXR1160.
- chorismate -> Prephenate in the cytoplasm. chorismate mutase (EC 5.4.99.5), encoded by 1235834.3.4422_10_23.peg or 1235834.3.4424_10_13.peg. MetaNetX MNXR1159.
- L-Arogenate + Oxaloacetate <-> L-aspartate + Prephenate in the cytoplasm. L-arogenate:2-oxoglutarate aminotransferase (EC 2.6.1.57), encoded by 1235834.3.1067_21.peg or 1235834.3.1174_21.peg or 1235834.3.1202_21.peg or 1235834.3.2194_21.peg or 1235834.3.2885_20.peg or 1235834.3.3145_21.peg or 1235834.3.3901_16.peg or 1235834.3.4433_21.peg or 1235834.3.4453_21.peg or 1235834.3.527_21.peg. MetaNetX MNXR8691.
- proton + Prephenate -> Carbon dioxide + Water + keto-phenylpyruvate in the cytoplasm. prephenate dehydratase (EC 4.2.1.51), encoded by 1235834.3.4424_10_13.peg. MetaNetX MNXR4404.
- 2-Oxoglutarate + L-phenylalanine <-> L-glutamate + keto-phenylpyruvate in the cytoplasm. Phenylalanine Transaminase (EC 2.6.1.1, 2.6.1.42, 2.6.1.5, 2.6.1.57, 2.6.1.58, 2.6.1.9), encoded by 1235834.3.1067_21.peg or 1235834.3.1174_21.peg or 1235834.3.1202_21.peg or 1235834.3.2194_21.peg or 1235834.3.2885_20.peg or 1235834.3.3145_21.peg or 1235834.3.3901_16.peg or 1235834.3.4433_21.peg or 1235834.3.4453_21.peg or 1235834.3.527_21.peg. Rhea 25155; KEGG R00694; MetaNetX MNXR102631.

Genes: 1235834.3.4422_10_23.peg, 1235834.3.4424_10_13.peg, 1235834.3.3076_9.peg, aroG, aroF, aroH, aroB, aroQ, 1235834.3.1067_21.peg, 1235834.3.1174_21.peg, 1235834.3.1202_21.peg, 1235834.3.2194_21.peg, 1235834.3.2885_20.peg, 1235834.3.3145_21.peg, 1235834.3.3901_16.peg, 1235834.3.4433_21.peg, 1235834.3.4453_21.peg, 1235834.3.527_21.peg, 1235834.3.507.peg, aroE, 1235834.3.3267_3.peg, 1235834.3.4314_1.peg